Organism: Mycobacterium [tuberculosis] TKK-01-0051. Proteins placed by automatic annotation (unreviewed entries).

Sub-pathway: AMP from IMP
Step 1 of 2: adenylosuccinate synthase (EC 6.3.4.4). Genes: purA (K875_00833, A0A051UI68)
  IMP + L-aspartate + GTP = N(6)-(1,2-dicarboxyethyl)-AMP + GDP + phosphate + 2 H(+) [RHEA:15753]
Step 2 of 2: adenylosuccinate lyase (EC 4.3.2.2). Genes: K875_05208 (A0A051TRQ5)
  N(6)-(1,2-dicarboxyethyl)-AMP = fumarate + AMP [RHEA:16853]
  (2S)-2-[5-amino-1-(5-phospho-beta-D-ribosyl)imidazole-4-carboxamido]succinate = 5-amino-1-(5-phospho-beta-D-ribosyl)imidazole-4-carboxamide + fumarate [RHEA:23920]

Pathway: AMP biosynthesis via de novo pathway (purine metabolism) in Mycobacterium [tuberculosis] TKK-01-0051.
